Tricarboxylic acid cycle in Calliptamus italicus

Class: Carbohydrate metabolism. Proteins placed by automatic annotation (unreviewed entries).

Sub-pathway: fumarate from succinate (eukaryal route)
Step 1 of 1: succinate dehydrogenase (EC 1.3.5.1). Genes: A0A6G8HK68
  a quinone + succinate = fumarate + a quinol [RHEA:40523]
